Glycogen biosynthesis in Dubosiella newyorkensis

Class: Glycan biosynthesis. Proteins placed by automatic annotation (unreviewed entries).

Member: glucose-1-phosphate adenylyltransferase (EC 2.7.7.27). Genes: glgC (BO225_07420, A0A1U7NLT6)
  alpha-D-glucose 1-phosphate + ATP + H(+) = ADP-alpha-D-glucose + diphosphate [RHEA:12120]
Member: starch synthase (EC 2.4.1.21). Genes: glgA (BO225_07430, A0A1U7NLU4)
  [(1->4)-alpha-D-glucosyl](n) + ADP-alpha-D-glucose = [(1->4)-alpha-D-glucosyl](n+1) + ADP + H(+) [RHEA:18189]
Other members. Genes: BO225_02165 (A0A1U7NPW3)
